Organism: Geomonas limicola. Proteins placed by automatic annotation (unreviewed entries).

Member: phosphoenolpyruvate carboxykinase (GTP) (EC 4.1.1.32). Genes: pckG (GMLC_20400, A0A6V8N7J0)
  oxaloacetate + GTP = phosphoenolpyruvate + GDP + CO2 [RHEA:10388]
Member: glucose-6-phosphate isomerase (EC 5.3.1.9). Genes: pgi (GMLC_37480, A0A6V8NGU2)
  alpha-D-glucose 6-phosphate = beta-D-fructose 6-phosphate [RHEA:11816]
Member: triose-phosphate isomerase (EC 5.3.1.1). Genes: tpi (GMLC_33980, A0A6V8NFJ2)
  D-glyceraldehyde 3-phosphate = dihydroxyacetone phosphate [RHEA:18585]

Pathway: gluconeogenesis (carbohydrate biosynthesis) in Geomonas limicola.
